A KEGG organism pathway
Organism: Prodigiosinella aquatilis (Prokaryotes > Bacteria > Enterobacteria > Prodigiosinella)
Derived from the reference map by orthology, which does not show that the pathway is active here.

[Reaction sequence 1]
1. Phosphoenolpyruvate + CO2 => Oxaloacetate. Orthophosphate + Oxaloacetate <=> H2O + Phosphoenolpyruvate + CO2 (R00345, EC 4.1.1.31). Catalysed by phosphoenolpyruvate carboxylase: ppc (PCO85_00340).
2. Oxaloacetate => (S)-Malate. (S)-Malate + NAD+ <=> Oxaloacetate + NADH + H+ (R00342, EC 1.1.1.37). Catalysed by malate dehydrogenase: mdh (PCO85_03280).

[Reaction sequence 2 (genes listed for only part of it)]
1. CO2 + D-Ribulose 1,5-bisphosphate => 3-Phospho-D-glycerate. Reaction R00024. No gene is listed for this step.
2. 3-Phospho-D-glycerate => 3-Phospho-D-glyceroyl phosphate. ATP + 3-Phospho-D-glycerate <=> ADP + 3-Phospho-D-glyceroyl phosphate (R01512, EC 2.7.2.3). Catalysed by phosphoglycerate kinase: pgk (PCO85_19860).
3. 3-Phospho-D-glyceroyl phosphate => D-Glyceraldehyde 3-phosphate. D-Glyceraldehyde 3-phosphate + Orthophosphate + NAD+ <=> 3-Phospho-D-glyceroyl phosphate + NADH + H+ (R01061, EC 1.2.1.12). Catalysed by glyceraldehyde 3-phosphate dehydrogenase (phosphorylating): gapA (PCO85_10570), gap (PCO85_11095).
4. D-Glyceraldehyde 3-phosphate <=> Glycerone phosphate (R01015, EC 5.3.1.1). Catalysed by triosephosphate isomerase (TIM): tpiA (PCO85_21960).
5. D-Glyceraldehyde 3-phosphate + Glycerone phosphate => D-Fructose 1,6-bisphosphate. D-Fructose 1,6-bisphosphate <=> Glycerone phosphate + D-Glyceraldehyde 3-phosphate (R01068, EC 4.1.2.13). Catalysed by fructose-bisphosphate aldolase, class II: PCO85_02165, PCO85_02170, fbaA (PCO85_19855).
6. D-Fructose 1,6-bisphosphate => D-Fructose 6-phosphate. D-Fructose 1,6-bisphosphate + H2O <=> D-Fructose 6-phosphate + Orthophosphate (R00762, EC 3.1.3.11). Catalysed by fructose-1,6-bisphosphatase II: glpX (PCO85_21940); fructose-1,6-bisphosphatase I: fbp (PCO85_19945).
7. D-Fructose 6-phosphate + D-Glyceraldehyde 3-phosphate <=> D-Erythrose 4-phosphate + D-Xylulose 5-phosphate (R01067, EC 2.2.1.1). Catalysed by transketolase: tkt (PCO85_19870).
8. D-Erythrose 4-phosphate + Glycerone phosphate => Sedoheptulose 1,7-bisphosphate. Sedoheptulose 1,7-bisphosphate <=> Glycerone phosphate + D-Erythrose 4-phosphate (R01829, EC 4.1.2.13). Catalysed by fructose-bisphosphate aldolase, class II: PCO85_02165, PCO85_02170, fbaA.
9. From the product of step 7: D-Erythrose 4-phosphate + D-Fructose 6-phosphate => Sedoheptulose 7-phosphate + D-Glyceraldehyde 3-phosphate. Sedoheptulose 7-phosphate + D-Glyceraldehyde 3-phosphate <=> D-Erythrose 4-phosphate + D-Fructose 6-phosphate (R08575, EC 2.2.1.2). Catalysed by transaldolase: tal (PCO85_04395), tal (PCO85_19720).
10. From the product of step 8: Sedoheptulose 1,7-bisphosphate => Sedoheptulose 7-phosphate. Reaction R01845. No gene is listed for this step.
11. Sedoheptulose 7-phosphate + D-Glyceraldehyde 3-phosphate <=> D-Ribose 5-phosphate + D-Xylulose 5-phosphate (R01641, EC 2.2.1.1). Catalysed by transketolase: tkt.
12. D-Ribose 5-phosphate <=> D-Ribulose 5-phosphate (R01056, EC 5.3.1.6). Catalysed by ribose 5-phosphate isomerase A: rpiA (PCO85_19800); ribose 5-phosphate isomerase B: rpiB (PCO85_14820).
13. From the product of step 11: D-Xylulose 5-phosphate => D-Ribulose 5-phosphate. D-Ribulose 5-phosphate <=> D-Xylulose 5-phosphate (R01529, EC 5.1.3.1). Catalysed by ribulose-phosphate 3-epimerase: rpe (PCO85_01880).
14. D-Ribulose 5-phosphate => D-Ribulose 1,5-bisphosphate. ATP + D-Ribulose 5-phosphate <=> ADP + D-Ribulose 1,5-bisphosphate (R01523, EC 2.7.1.19). Catalysed by phosphoribulokinase: PCO85_20975.

[Further reactions]
  Oxaloacetate => Phosphoenolpyruvate. ATP + Oxaloacetate <=> ADP + Phosphoenolpyruvate + CO2 (R00341, EC 4.1.1.49). Catalysed by phosphoenolpyruvate carboxykinase (ATP): pckA (PCO85_01800).
  (S)-Malate <=> Pyruvate + CO2. (S)-Malate + NADP+ <=> Pyruvate + CO2 + NADPH + H+ (R00216, EC 1.1.1.40). Catalysed by malate dehydrogenase (oxaloacetate-decarboxylating)(NADP+): maeB (PCO85_04400).

The pathway described above: Carbon fixation in photosynthetic organisms - Prodigiosinella aquatilis
KEGG pathway prod00710
Class: Metabolism > Energy metabolism

[Modules complete in this genome]
  CAM (Crassulacean acid metabolism), dark (M00168)
